Pathway: Glycerolipid metabolism - Xanthomonas arboricola
KEGG pathway xar00561
Organism: Xanthomonas arboricola (Prokaryotes > Bacteria > other Gammaproteobacteria > Xanthomonas)
The steps and any description are KEGG's general ones. This genome's genes are matched to them by orthology.
Class: Metabolism > Lipid metabolism

## Reactions
  sn-Glycerol 3-phosphate => 1-Acyl-sn-glycerol 3-phosphate. sn-Glycerol 3-phosphate + Acyl-CoA <=> 1-Acyl-sn-glycerol 3-phosphate + CoA (R00851, EC 2.3.1.15). Catalysed by glycerol-3-phosphate O-acyltransferase: XB05_16165.
  1-Acyl-sn-glycerol 3-phosphate => Phosphatidate. Phosphatidate + CoA <=> 1-Acyl-sn-glycerol 3-phosphate + Acyl-CoA (R02241, EC 2.3.1.51). Catalysed by 1-acyl-sn-glycerol-3-phosphate acyltransferase: XB05_15560.
  1-Acylglycerol => Glycerol. 1-Acylglycerol + H2O <=> Glycerol + Fatty acid (R01351, EC 3.1.1.23). Catalysed by acylglycerol lipase: XB05_19005.
  Glycerol => sn-Glycerol 3-phosphate. ATP + Glycerol <=> ADP + sn-Glycerol 3-phosphate (R00847, EC 2.7.1.30). Catalysed by glycerol kinase: glpK (XB05_18415).
  1,2-Diacyl-sn-glycerol => Phosphatidate. ATP + 1,2-Diacyl-sn-glycerol <=> ADP + Phosphatidate (R02240, EC 2.7.1.107). Catalysed by diacylglycerol kinase (ATP): XB05_21120.
  D-Glyceraldehyde <=> D-Glycerate. D-Glyceraldehyde + NAD+ + H2O <=> D-Glycerate + NADH + H+ (R01752, EC 1.2.1.3). Catalysed by aldehyde dehydrogenase (NAD+): XB05_21260.
  D-Glycerate => 2-Phospho-D-glycerate. D-Glycerate + ATP <=> 2-Phospho-D-glycerate + ADP (R08572, EC 2.7.1.165). Catalysed by glycerate 2-kinase: XB05_16650.
  Glycerol <=> D-Glyceraldehyde. Glycerol + NADP+ <=> D-Glyceraldehyde + NADPH + H+ (R01041, EC 1.1.1.2). Catalysed by alcohol dehydrogenase (NADP+): XB05_16870.
